One subsystem of Aliivibrio_sp__A17_bc61__testmultiplegenomes_RAST_fbamodel_SEED_model (TheMEMOLab/SalmonMicrobialGenomeAtlas_SMGA), a genome-scale metabolic model of Aliivibrio sp.: 6 reactions and 7 genes.
The model file names no subsystems; reactions are grouped by the subsystem or pathway that their identifiers have in BiGG, VMH, KEGG or MetaCyc, so a group may be only a fragment of its pathway.

- PPi + Carboxyadenylated-MPT-synthases -> ATP + MPT Synthases in the cytosol_0. adenylyltransferase and sulfurtransferase MOCS3 (EC 2.7.7.80), encoded by Aliivibrio_sp._A17_bc61__testmultiplegenomes.RAST.CDS.1359.
- Molybdopterin + 2 MPT Synthases -> H2O + 8-amino-2,12,12-trihydroxy-4,4a,5a,6,9,10,11,11a,12,12a-decahydro-[1,3,2]dioxaphosphinino[4',5':5,6]pyrano[3,2-g]pteridine 2-oxide + 2 Thiocarboxylated-MPT-synthases in the cytosol_0. thiocarboxylated molybdopterin synthase cyclic pyranopterin monophosphate sulfurtransferase (EC 2.8.1.12), encoded by Aliivibrio_sp._A17_bc61__testmultiplegenomes.RAST.CDS.618.
- H2O + (8S)-3',8-cyclo-7,8-dihydroguanosine 5'-triphosphate <-> PPi + 8-amino-2,12,12-trihydroxy-4,4a,5a,6,9,10,11,11a,12,12a-decahydro-[1,3,2]dioxaphosphinino[4',5':5,6]pyrano[3,2-g]pteridine 2-oxide in the cytosol_0. rxn45996_c0 (EC 4.6.1.17), encoded by Aliivibrio_sp._A17_bc61__testmultiplegenomes.RAST.CDS.616.
- S-Adenosyl-L-methionine + GTP + A(H2) <-> L-Methionine + H+ + 5'-Deoxyadenosine + an oxidized electron carrier + (8S)-3',8-cyclo-7,8-dihydroguanosine 5'-triphosphate in the cytosol_0. rxn45425_c0 (EC 4.1.99.22), encoded by Aliivibrio_sp._A17_bc61__testmultiplegenomes.RAST.CDS.615.
- ATP + Molybdopterin <-> PPi + 5'-O-{[({[(5aR,8R,9aR)-2-amino-4-oxo-6-sulfanyl-7-sulfido-3,5,5a,8,9a,10-hexahydro-4H-pyrano[3,2-g]pteridin-8-yl]methoxy}phosphinato)oxy]phosphinato}adenosine in the cytosol_0. ATP:molybdopterin adenylyltransferase (EC 2.7.7.75), encoded by Aliivibrio_sp._A17_bc61__testmultiplegenomes.RAST.CDS.3569.
- H+ + Molybdate + 5'-O-{[({[(5aR,8R,9aR)-2-amino-4-oxo-6-sulfanyl-7-sulfido-3,5,5a,8,9a,10-hexahydro-4H-pyrano[3,2-g]pteridin-8-yl]methoxy}phosphinato)oxy]phosphinato}adenosine -> H2O + AMP + Mo-molybdopterin in the cytosol_0. adenylyl molybdopterin molybdate molybdate transferase AMP forming (EC 2.10.1.1), encoded by Aliivibrio_sp._A17_bc61__testmultiplegenomes.RAST.CDS.1358 or Aliivibrio_sp._A17_bc61__testmultiplegenomes.RAST.CDS.1128.

Genes: Aliivibrio_sp._A17_bc61__testmultiplegenomes.RAST.CDS.1359, Aliivibrio_sp._A17_bc61__testmultiplegenomes.RAST.CDS.615, Aliivibrio_sp._A17_bc61__testmultiplegenomes.RAST.CDS.616, Aliivibrio_sp._A17_bc61__testmultiplegenomes.RAST.CDS.1358, Aliivibrio_sp._A17_bc61__testmultiplegenomes.RAST.CDS.1128, Aliivibrio_sp._A17_bc61__testmultiplegenomes.RAST.CDS.618, Aliivibrio_sp._A17_bc61__testmultiplegenomes.RAST.CDS.3569

Subsystem: molybdenum cofactor biosynthesis